TRNA-queuosine biosynthesis in Flavobacterium flevense

Class: tRNA modification. Proteins placed by automatic annotation (unreviewed entries).

Member: tRNA-guanosine(34) preQ1 transglycosylase (EC 2.4.2.29). Genes: tgt (FFL01_31920, A0A4Y4B4S0)
  7-aminomethyl-7-carbaguanine + guanosine(34) in tRNA = 7-aminomethyl-7-carbaguanosine(34) in tRNA + guanine [RHEA:24104]
Member: S-adenosylmethionine:tRNA ribosyltransferase-isomerase (EC 2.4.99.17). Genes: queA (FFL01_31220, A0A4Y4B4J0)
  7-aminomethyl-7-carbaguanosine(34) in tRNA + S-adenosyl-L-methionine = epoxyqueuosine(34) in tRNA + adenine + L-methionine + 2 H(+) [RHEA:32155]
